Organism: Ceratophyllum demersum
Source: MapMan bin assignment (PLAZA 5.0)

Component (1):
CDE10G0634

Component NUF2 (1):
CDE08G0494

Component SPC25 (2):
CDE05G2613, CDE02G4133

MapMan bin: Cell cycle organisation > mitosis and meiosis > chromosome segregation > kinetochore proteins > NDC80 outer kinetochore complex
Identifier: 13.3.2.3.2
Parent bin: Cell cycle organisation > mitosis and meiosis > chromosome segregation > kinetochore proteins
Child terms with annotated genes: Cell cycle organisation > mitosis and meiosis > chromosome segregation > kinetochore proteins > NDC80 outer kinetochore complex > component NDC80 (1); Cell cycle organisation > mitosis and meiosis > chromosome segregation > kinetochore proteins > NDC80 outer kinetochore complex > component NUF2 (1); Cell cycle organisation > mitosis and meiosis > chromosome segregation > kinetochore proteins > NDC80 outer kinetochore complex > component SPC25 (2)
